# Ubiquinone and other terpenoid-quinone biosynthesis - Verticillium dahliae
KEGG pathway vda00130
Organism: Verticillium dahliae (Eukaryotes > Fungi > Ascomycetes > Sordariomycetes)
Projected from a reference pathway through KEGG orthologs, so not all of it need apply to this organism.
Class: Metabolism > Metabolism of cofactors and vitamins

Ubiquinone (UQ), also called coenzyme Q, and plastoquinone (PQ) are electron carriers in oxidative phosphorylation and photosynthesis, respectively. The quinoid nucleus of ubiquinone is derived from the shikimate pathway; 4-hydroxybenzoate is directly formed from chorismate in bacteria, while it can be formed from either chorismate or tyrosine in yeast. The following biosynthesis of terpenoid moiety involves reactions of prenylation, decarboxylation, and three hydroxylations alternating with three methylations. The order of these reactions are somewhat different between bacteria and yeast. Phylloquinone (vitamin K1), menaquinone (vitamin K2), and tocopherol (vitamin E) are fat-soluble vitamins. Phylloquinone is a compound present in all photosynthetic plants serving as a cofactor for photosystem I-mediated electron transport. Menaquinone is an obligatory component of the electron-transfer pathway in bacteria.

Ubiquinone biosynthesis, eukaryotes, 4-hydroxybenzoate + polyprenyl-PP => ubiquinone (module M00128, complete in this genome)
1. 4-Hydroxybenzoate + all-trans-Polyprenyl diphosphate => 4-Hydroxy-3-polyprenylbenzoate. all-trans-Polyprenyl diphosphate + 4-Hydroxybenzoate <=> 4-Hydroxy-3-polyprenylbenzoate + Diphosphate (R05000, EC 2.5.1.39). Catalysed by 4-hydroxybenzoate polyprenyltransferase: VDAG_01222.
2. 4-Hydroxy-3-polyprenylbenzoate => 3,4-Dihydroxy-5-polyprenylbenzoate. 4-Hydroxy-3-polyprenylbenzoate + 2 Reduced [2Fe-2S] ferredoxin + Oxygen + 2 H+ <=> 3,4-Dihydroxy-5-polyprenylbenzoate + 2 Oxidized [2Fe-2S] ferredoxin + H2O (R08770, EC 1.14.15.45). Catalysed by 4-hydroxy-3-polyprenylbenzoate 5-hydroxylase / 2-methoxy-6-polyprenylphenol 4-hydroxylase: VDAG_04248.
3. 3,4-Dihydroxy-5-polyprenylbenzoate => 3-Methoxy-4-hydroxy-5-polyprenylbenzoate. 3,4-Dihydroxy-5-polyprenylbenzoate + S-Adenosyl-L-methionine <=> 3-Methoxy-4-hydroxy-5-polyprenylbenzoate + S-Adenosyl-L-homocysteine (R08771, EC 2.1.1.114). Catalysed by polyprenyldihydroxybenzoate methyltransferase / 3-demethylubiquinol 3-O-methyltransferase: VDAG_01563.
4. 3-Methoxy-4-hydroxy-5-polyprenylbenzoate => 2-Polyprenyl-6-methoxyphenol. 3-Methoxy-4-hydroxy-5-polyprenylbenzoate <=> 2-Polyprenyl-6-methoxyphenol + CO2 (R08772, EC 4.1.1.130). Catalysed by 4-hydroxy-3-methoxy-5-polyprenylbenzoate decarboxylase: VDAG_02483.
5. 2-Polyprenyl-6-methoxyphenol => 2-Methoxy-6-all-trans-polyprenyl-1,4-benzoquinol. 2-Polyprenyl-6-methoxyphenol + 2 Reduced [2Fe-2S] ferredoxin + Oxygen + 2 H+ <=> 2-Methoxy-6-all-trans-polyprenyl-1,4-benzoquinol + 2 Oxidized [2Fe-2S] ferredoxin + H2O (R13426, EC 1.14.15.46). Catalysed by 4-hydroxy-3-polyprenylbenzoate 5-hydroxylase / 2-methoxy-6-polyprenylphenol 4-hydroxylase: VDAG_04248.
6. 2-Methoxy-6-all-trans-polyprenyl-1,4-benzoquinol => 5-Methoxy-2-methyl-3-(all-trans-polyprenyl)benzene-1,4-diol. S-Adenosyl-L-methionine + 2-Methoxy-6-all-trans-polyprenyl-1,4-benzoquinol <=> S-Adenosyl-L-homocysteine + 5-Methoxy-2-methyl-3-(all-trans-polyprenyl)benzene-1,4-diol (R09737, EC 2.1.1.201). Catalysed by 2-methoxy-6-polyprenyl-1,4-benzoquinol methylase: VDAG_05480.
7. 5-Methoxy-2-methyl-3-(all-trans-polyprenyl)benzene-1,4-diol <=> 2-Polyprenyl-3-methyl-6-methoxy-1,4-benzoquinone. Reaction R13456. No gene is listed for this step.
8. 2-Polyprenyl-3-methyl-6-methoxy-1,4-benzoquinone => 2-Polyprenyl-3-methyl-5-hydroxy-6-methoxy-1,4-benzoquinone. 2-Polyprenyl-3-methyl-6-methoxy-1,4-benzoquinone + NADH + Oxygen <=> 2-Polyprenyl-3-methyl-5-hydroxy-6-methoxy-1,4-benzoquinone + NAD+ + H2O (R13408, EC 1.14.13.253). Catalysed by 3-demethoxyubiquinone 3-hydroxylase (NADH): VDAG_01825.
9. 2-Polyprenyl-3-methyl-5-hydroxy-6-methoxy-1,4-benzoquinone <=> Ubiquinone. 2-Polyprenyl-3-methyl-5-hydroxy-6-methoxy-1,4-benzoquinone + S-Adenosyl-L-methionine <=> Ubiquinone + S-Adenosyl-L-homocysteine (R08781, EC 2.1.1.64). Catalysed by polyprenyldihydroxybenzoate methyltransferase / 3-demethylubiquinol 3-O-methyltransferase: VDAG_01563.

Further reactions
Phylloquinone => Phylloquinol. Phylloquinone + NADH + H+ <=> Phylloquinol + NAD+ (R03816, EC 1.6.5.2). Catalysed by NAD(P)H dehydrogenase (quinone): VDAG_01121.
Menaquinone => Menaquinol. Menaquinone + H+ + NADH <=> Menaquinol + NAD+ (R02964, EC 1.6.5.2). Catalysed by NAD(P)H dehydrogenase (quinone): VDAG_01121.
L-Tyrosine => 3-(4-Hydroxyphenyl)pyruvate. L-Tyrosine + 2-Oxoglutarate <=> 3-(4-Hydroxyphenyl)pyruvate + L-Glutamate (R00734, EC 2.6.1.5, 2.6.1.57). Catalysed by aromatic amino acid aminotransferase I / 2-aminoadipate transaminase: VDAG_04481.
3-(4-Hydroxyphenyl)pyruvate => Homogentisate. 3-(4-Hydroxyphenyl)pyruvate + Oxygen <=> Homogentisate + CO2 (R02521, EC 1.13.11.27). Catalysed by 4-hydroxyphenylpyruvate dioxygenase: VDAG_03922.
4-Coumarate => p-Coumaroyl-CoA. ATP + 4-Coumarate + CoA <=> AMP + Diphosphate + p-Coumaroyl-CoA (R01616, EC 6.2.1.12). Catalysed by 4-coumarate--CoA ligase: VDAG_01176, VDAG_03390, VDAG_08662.
2-Hexaprenyl-3-methyl-5-hydroxy-6-methoxy-1,4-benzoquinone => Ubiquinone. 2-Hexaprenyl-3-methyl-5-hydroxy-6-methoxy-1,4-benzoquinone + S-Adenosyl-L-methionine <=> Ubiquinone-6 + S-Adenosyl-L-homocysteine (R02175, EC 2.1.1.64). Catalysed by polyprenyldihydroxybenzoate methyltransferase / 3-demethylubiquinol 3-O-methyltransferase: VDAG_01563.
S-Adenosyl-L-methionine + 3-Demethylubiquinone-9 <=> S-Adenosyl-L-homocysteine + Ubiquinone-9 (R07235, EC 2.1.1.64). Catalysed by polyprenyldihydroxybenzoate methyltransferase / 3-demethylubiquinol 3-O-methyltransferase: VDAG_01563.
2-Polyprenyl-6-methoxyphenol + Oxygen <=> 2-Polyprenyl-6-methoxy-1,4-benzoquinone + H2O (R08773, EC 1.14.13.-). Catalysed by 4-hydroxy-3-polyprenylbenzoate 5-hydroxylase / 2-methoxy-6-polyprenylphenol 4-hydroxylase: VDAG_04248.
2-Polyprenyl-6-methoxy-1,4-benzoquinone + S-Adenosyl-L-methionine <=> 2-Polyprenyl-3-methyl-6-methoxy-1,4-benzoquinone + S-Adenosyl-L-homocysteine (R08774). Catalysed by 2-methoxy-6-polyprenyl-1,4-benzoquinol methylase: VDAG_05480.

Modules complete in this genome
Ubiquinone biosynthesis, eukaryotes, 4-hydroxybenzoate + polyprenyl-PP => ubiquinone (M00128)
